One subsystem of EMBL GEMs Thermoflexus hugenholtzii JAD2, a genome-scale metabolic model of Thermoflexus hugenholtzii JAD2: 12 reactions and 9 genes.
The model file names no subsystems; reactions are grouped by the subsystem or pathway that their identifiers have in BiGG, VMH, KEGG or MetaCyc, so a group may be only a fragment of its pathway.

reaction | equation | compartment | EC | gene rule | PMID
Glucose 6-phosphate dehydrogenase | D-Glucose 6-phosphate + Nicotinamide adenine dinucleotide phosphate ⇌ 6-phospho-D-glucono-1,5-lactone + H+ + Nicotinamide adenine dinucleotide phosphate - reduced | cytosol | 1.1.1.49 | zwf [WP_088570039_1] | -
6-phosphogluconolactonase | 6-phospho-D-glucono-1,5-lactone + H2O → 6-Phospho-D-gluconate + H+ | cytosol | 3.1.1.31 | pgl [WP_088570040_1] | -
6-phosphogluconate dehydratase | 6-Phospho-D-gluconate → 2-Dehydro-3-deoxy-D-gluconate 6-phosphate + H2O | cytosol | 4.2.1.12 | - | -
2-dehydro-3-deoxy-phosphogluconate aldolase | 2-Dehydro-3-deoxy-D-gluconate 6-phosphate → Glyceraldehyde 3-phosphate + Pyruvate | cytosol | 4.1.2.55 | eda [WP_088572529_1] | -
Transaldolase | Glyceraldehyde 3-phosphate + Sedoheptulose 7-phosphate ⇌ D-Erythrose 4-phosphate + D-Fructose 6-phosphate | cytosol | 2.2.1.2 | tal [WP_088570188_1] | -
Sedoheptulose 1,7-bisphosphate D-glyceraldehyde-3-phosphate-lyase | Sedoheptulose 1,7-bisphosphate ⇌ Dihydroxyacetone phosphate + D-Erythrose 4-phosphate | cytosol | 4.1.2.13 | - | -
Transketolase | D-Erythrose 4-phosphate + D-Xylulose 5-phosphate ⇌ D-Fructose 6-phosphate + Glyceraldehyde 3-phosphate | cytosol | 2.2.1.1 | tkt [WP_088570306_1] | -
Transketolase | Alpha-D-Ribose 5-phosphate + D-Xylulose 5-phosphate ⇌ Glyceraldehyde 3-phosphate + Sedoheptulose 7-phosphate | cytosol | 2.2.1.1 | tkt [WP_088570306_1] | -
Phosphofructokinase (s7p) | ATP + Sedoheptulose 7-phosphate → ADP + H+ + Sedoheptulose 1,7-bisphosphate | cytosol | 2.7.1.11 | - | -
Phosphogluconate dehydrogenase | 6-Phospho-D-gluconate + Nicotinamide adenine dinucleotide phosphate → CO2 + Nicotinamide adenine dinucleotide phosphate - reduced + D-Ribulose 5-phosphate | cytosol | 1.1.1.44 | gndA [WP_088570153_1] | -
Ribulose 5-phosphate 3-epimerase | D-Ribulose 5-phosphate ⇌ D-Xylulose 5-phosphate | cytosol | 5.1.3.1 | rpe [WP_088570505_1] | -
Ribose-5-phosphate isomerase | Alpha-D-Ribose 5-phosphate ⇌ D-Ribulose 5-phosphate | cytosol | 5.3.1.6 | CFB18_RS00650 [WP_088569886_1] or rpiB [WP_088571683_1] | -

Subsystem: Pentose phosphate pathway